One subsystem of EMBL GEMs Acidovorax avenae subsp avenae ATCC 19860, a genome-scale metabolic model of Acidovorax avenae subsp avenae ATCC 19860: 145 reactions and 124 genes.
The model file names no subsystems; reactions are grouped by the subsystem or pathway that their identifiers have in BiGG, VMH, KEGG or MetaCyc, so a group may be only a fragment of its pathway.

1. 4-amino-4-deoxychorismate synthase, EC 2.6.1.85
   Chorismate + L-Glutamine -> 4-amino-4-deoxychorismate + L-Glutamate  (cytosol)
   Genes: WP_013596127.1

2. 4-aminobenzoate synthase, EC 4.1.3.38
   4-amino-4-deoxychorismate -> 4-Aminobenzoate + H+ + Pyruvate  (cytosol)
   Genes: WP_013594254.1 or WP_013596127.1

3. 1-deoxy-D-xylulose 5-phosphate synthase, EC 2.2.1.7
   Glyceraldehyde 3-phosphate + H+ + Pyruvate -> CO2 + 1-deoxy-D-xylulose 5-phosphate  (cytosol)
   Genes: WP_013595535.1

4. 1-deoxy-D-xylulose reductoisomerase, EC 1.1.1.267
   1-deoxy-D-xylulose 5-phosphate + H+ + NADPH -> 2-C-methyl-D-erythritol 4-phosphate + NADP+  (cytosol)
   Genes: WP_013594203.1

5. 2-C-methyl-D-erythritol 4-phosphate cytidylyltransferase, EC 2.7.7.60
   2-C-methyl-D-erythritol 4-phosphate + CTP + H+ -> 4-(cytidine 5'-diphospho)-2-C-methyl-D-erythritol + Diphosphate  (cytosol)
   Genes: WP_013594070.1

6. 4-(cytidine 5'-diphospho)-2-C-methyl-D-erythritol kinase, EC 2.7.1.148
   4-(cytidine 5'-diphospho)-2-C-methyl-D-erythritol + ATP -> 2-phospho-4-(cytidine 5'-diphospho)-2-C-methyl-D-erythritol + ADP + H+  (cytosol)
   Genes: WP_013595908.1

7. 2-C-methyl-D-erythritol 2,4-cyclodiphosphate synthase, EC 4.6.1.12
   2-phospho-4-(cytidine 5'-diphospho)-2-C-methyl-D-erythritol -> 2-C-methyl-D-erythritol 2,4-cyclodiphosphate + CMP  (cytosol)
   Genes: WP_013594071.1

8. 2C-methyl-D-erythritol 2,4 cyclodiphosphate dehydratase
   2-C-methyl-D-erythritol 2,4-cyclodiphosphate + NADH -> 1-hydroxy-2-methyl-2-(E)-butenyl 4-diphosphate + H2O + NAD+  (cytosol)
   Genes: WP_013593910.1 or WP_013597104.1

9. 1-hydroxy-2-methyl-2-(E)-butenyl 4-diphosphate reductase (dmpp), EC 1.17.1.2
   H+ + 1-hydroxy-2-methyl-2-(E)-butenyl 4-diphosphate + NADH -> Dimethylallyl diphosphate + H2O + NAD+  (cytosol)
   Genes: WP_013594401.1 or WP_013596083.1

10. Dimethylallyltranstransferase, EC 2.5.1.1
   Dimethylallyl diphosphate + Isopentenyl diphosphate -> Geranyl diphosphate + Diphosphate  (cytosol)
   Genes: WP_013595536.1

11. Geranyltranstransferase, EC 2.5.1.10
   Geranyl diphosphate + Isopentenyl diphosphate -> Farnesyl diphosphate + Diphosphate  (cytosol)
   Genes: WP_013593941.1 or WP_013595536.1

12. Heme O synthase, EC 2.5.1.-
   Farnesyl diphosphate + H2O + Protoheme -> Heme O + Diphosphate  (cytosol)
   Genes: WP_013596162.1

13. Octaprenyl pyrophosphate synthase, EC 2.5.1.90
   Farnesyl diphosphate + 5 Isopentenyl diphosphate -> All-trans-Octaprenyl diphosphate + 5 Diphosphate  (cytosol)
   Genes: WP_013595976.1

14. 1,4-dihydroxy-2-naphthoate octaprenyltransferase
   1,4-Dihydroxy-2-naphthoate + All-trans-Octaprenyl diphosphate -> 2-Demethylmenaquinone 8 + CO2 + H+ + Diphosphate  (cytosol)

15. S-adenosylmethione:2-demethylmenaquinone methyltransferase
   2-Demethylmenaquinone 8 + S-Adenosyl-L-methionine -> S-Adenosyl-L-homocysteine + H+ + Menaquinone 8  (cytosol)
   Genes: WP_013595945.1

16. L-aspartate oxidase
   L-Aspartate + Menaquinone 8 -> H+ + Iminoaspartate + Menaquinol 8  (cytosol)
   Genes: WP_013596118.1

17. Quinolinate synthase, EC 2.5.1.72
   Dihydroxyacetone phosphate + Iminoaspartate -> 2 H2O + Phosphate + Quinolinate  (cytosol)
   Genes: WP_013596128.1

18. Nicotinate-nucleotide diphosphorylase (carboxylating), EC 2.4.2.19
   2 H+ + 5-Phospho-alpha-D-ribose 1-diphosphate + Quinolinate -> CO2 + Nicotinate D-ribonucleotide + Diphosphate  (cytosol)
   Genes: WP_013596129.1

19. Hydroxybenzoate octaprenyltransferase, EC 2.5.1.39
   4-Hydroxybenzoate + All-trans-Octaprenyl diphosphate -> 3-Octaprenyl-4-hydroxybenzoate + Diphosphate  (cytosol)
   Genes: WP_013593056.1

20. Octaprenyl-hydroxybenzoate decarboxylase, EC 4.1.1.98
   3-Octaprenyl-4-hydroxybenzoate + H+ -> 2-Octaprenylphenol + CO2  (cytosol)

21. 2-Octaprenylphenol hydroxylase
   2-Octaprenylphenol + 0.5 O2 -> 2-Octaprenyl-6-hydroxyphenol  (cytosol)
   Genes: WP_013595942.1

22. Undecaprenyl diphosphate synthase, EC 2.5.1, 2.5.1.31, 2.5.1.
   Farnesyl diphosphate + 8 Isopentenyl diphosphate -> 8 Diphosphate + Undecaprenyl diphosphate  (cytosol)
   Genes: WP_081463121.1

23. 1-hydroxy-2-methyl-2-(E)-butenyl 4-diphosphate reductase (ipdp), EC 1.17.1.2
   H+ + 1-hydroxy-2-methyl-2-(E)-butenyl 4-diphosphate + NADH -> H2O + Isopentenyl diphosphate + NAD+  (cytosol)
   Genes: WP_013594401.1 or WP_013596083.1

24. Pyridoxine 5'-phosphate synthase
   1-deoxy-D-xylulose 5-phosphate + NAD+ + O-Phospho-4-hydroxy-L-threonine -> CO2 + H+ + 2 H2O + NADH + Pyridoxine 5'-phosphate + Phosphate  (cytosol)
   Genes: WP_013596987.1 or (WP_013593671.1 and WP_013595994.1)

25. Pyridoxine 5'-phosphate oxidase, EC 1.4.3.5
   O2 + Pyridoxine 5'-phosphate -> Hydrogen peroxide + Pyridoxal 5'-phosphate  (cytosol)
   Genes: WP_013594195.1 or WP_013594870.1

26. D-alanine transaminase
   D-Alanine + Pyridoxal 5'-phosphate -> Pyridoxamine 5'-phosphate + Pyruvate  (cytosol)
   Genes: WP_013593090.1 or WP_013594725.1 or (WP_013593090.1 and WP_013594725.1)

27. Hypothetical enyme, EC 3.1.3.74
   H2O + Pyridoxamine 5'-phosphate -> Phosphate + Pyridoxamine  (cytosol)

28. Pyridoxamine 5'-phosphate oxidase, EC 1.4.3.5
   H2O + O2 + Pyridoxamine 5'-phosphate -> Hydrogen peroxide + Ammonium + Pyridoxal 5'-phosphate  (cytosol)
   Genes: WP_013594195.1 or WP_013594870.1

29. Alanine transaminase
   L-Alanine + Pyridoxal 5'-phosphate -> Pyridoxamine 5'-phosphate + Pyruvate  (cytosol)
   Genes: WP_013593090.1 or WP_013594725.1 or (WP_013593090.1 and WP_013594725.1)

30. Pyridoxal 5-phosphate phosphatase, EC 3.1.3.74
   H2O + Pyridoxal 5'-phosphate -> Phosphate + Pyridoxal  (cytosol)
   Genes: WP_013593811.1

31. Pyridoxal kinase, EC 2.7.1.35
   ATP + Pyridoxal -> ADP + H+ + Pyridoxal 5'-phosphate  (cytosol)
   Genes: WP_013593811.1

32. Pyridoxine 5-phosphate phosphatase, EC 3.1.3.74
   H2O + Pyridoxine 5'-phosphate -> Phosphate + Pyridoxine  (cytosol)
   Genes: WP_013593811.1

33. Thiazole phosphate synthesis
   ATP + L-Cysteine + 1-deoxy-D-xylulose 5-phosphate + L-Tyrosine -> 4-Methyl-5-(2-phosphoethyl)-thiazole + L-Alanine + AMP + CO2 + H+ + H2O + Diphosphate + 4-Hydroxy-benzyl alcohol  (cytosol)
   Genes: WP_013594635.1 or WP_041828522.1

34. Thiamine-phosphate diphosphorylase, EC 2.5.1.3
   2-Methyl-4-amino-5-hydroxymethylpyrimidine diphosphate + 4-Methyl-5-(2-phosphoethyl)-thiazole + H+ -> Diphosphate + Thiamin monophosphate  (cytosol)
   Genes: WP_013594634.1 or WP_013594638.1

35. Thiamine-phosphate kinase, EC 2.7.4.16
   ATP + Thiamin monophosphate -> ADP + Thiamine diphosphate  (cytosol)
   Genes: WP_041828522.1

36. Thiamin pyrophosphatase, EC 3.6.1.15
   H2O + Thiamine diphosphate -> H+ + Phosphate + Thiamin monophosphate  (cytosol)
   Genes: WP_041829460.1

37. Dihydrofolate synthase, EC 6.3.2.17
   ATP + Dihydropteroate + L-Glutamate -> ADP + 7,8-Dihydrofolate + H+ + Phosphate  (cytosol)
   Genes: WP_013594235.1

38. Dihydrofolate reductase, EC 1.5.1.3
   7,8-Dihydrofolate + H+ + NADPH <-> NADP+ + 5,6,7,8-Tetrahydrofolate  (cytosol)
   Genes: WP_013593933.1

39. Gamma-glutamylcysteine synthetase, EC 6.3.2.2
   ATP + L-Cysteine + L-Glutamate -> ADP + Gamma-L-Glutamyl-L-cysteine + H+ + Phosphate  (cytosol)
   Genes: WP_013595276.1

40. Glutathione synthetase, EC 6.3.2.3
   ATP + Gamma-L-Glutamyl-L-cysteine + Glycine -> ADP + Reduced glutathione + H+ + Phosphate  (cytosol)
   Genes: WP_013596804.1

41. Formaldehyde glutathione ligase (spontaneous), EC 4.4.1.22
   Formaldehyde + Reduced glutathione <-> Hydroxymethylglutathione  (cytosol)
   Genes: none (spontaneous)

42. Formaldehyde dehydrogenase, EC 1.1.1, 1.1.1.284
   Hydroxymethylglutathione + NAD+ <-> S-Formylglutathione + H+ + NADH  (cytosol)
   Genes: WP_013595343.1

43. S-Formylglutathione hydralase, EC 3.1.2.12
   S-Formylglutathione + H2O -> Formate + Reduced glutathione + H+  (cytosol)
   Genes: WP_013595344.1

44. Glutamyl-tRNA synthetase, EC 6.1.1.24
   ATP + L-Glutamate + TRNA (Glu) -> AMP + L-Glutamyl-tRNA(Glu) + Diphosphate  (cytosol)
   Genes: WP_013594240.1 or WP_013594673.1

45. Glutamyl-tRNA reductase, EC 1.2.1.70
   L-Glutamyl-tRNA(Glu) + H+ + NADPH -> L-Glutamate 1-semialdehyde + NADP+ + TRNA (Glu)  (cytosol)
   Genes: WP_013595964.1

46. Glutamate-1-semialdehyde aminotransferase, EC 5.4.3.8
   L-Glutamate 1-semialdehyde <-> 5-Amino-4-oxopentanoate  (cytosol)
   Genes: WP_013593318.1 or WP_013593516.1

47. Porphobilinogen synthase, EC 4.2.1.24
   2 5-Amino-4-oxopentanoate -> H+ + 2 H2O + Porphobilinogen  (cytosol)
   Genes: WP_013592903.1

48. Hydroxymethylbilane synthase, EC 4.3.1.8
   H2O + 4 Porphobilinogen -> Hydroxymethylbilane + 4 Ammonium  (cytosol)
   Genes: WP_013595554.1

49. Uroporphyrinogen-III synthase, EC 4.2.1.75
   Hydroxymethylbilane -> H2O + Uroporphyrinogen III  (cytosol)

50. Uroporphyrinogen methyltransferase, EC 2.1.1.107
   2 S-Adenosyl-L-methionine + Uroporphyrinogen III -> 2 S-Adenosyl-L-homocysteine + Dihydrosirohydrochlorin + H+  (cytosol)
   Genes: WP_013595444.1 or WP_013595556.1

51. Sirohydrochlorin dehydrogenase (NAD), EC 1.3.1.76
   Dihydrosirohydrochlorin + NAD+ -> H+ + NADH + Sirohydrochlorin  (cytosol)
   Genes: WP_013595444.1

52. Sirohydrochlorin ferrochelatase, EC 4.99.1.4
   Fe2+ + Sirohydrochlorin -> 3 H+ + Siroheme  (cytosol)
   Genes: WP_013595444.1

53. Uroporphyrinogen decarboxylase (uroporphyrinogen III), EC 4.1.1.37
   4 H+ + Uroporphyrinogen III -> 4 CO2 + Coproporphyrinogen III  (cytosol)
   Genes: WP_041828843.1

54. Coproporphyrinogen oxidase (O2 required), EC 1.3.3.3
   Coproporphyrinogen III + 2 H+ + O2 -> 2 CO2 + 2 H2O + Protoporphyrinogen IX  (cytosol)
   Genes: WP_041829127.1

55. Protoporphyrinogen oxidase (aerobic), EC 1.3.3.4
   1.5 O2 + Protoporphyrinogen IX -> 3 H2O + Protoporphyrin  (cytosol)
   Genes: WP_013592904.1 or WP_013595966.1

56. Ferrochelatase, EC 4.99.1.1
   Fe2+ + Protoporphyrin -> 2 H+ + Protoheme  (cytosol)
   Genes: WP_013594718.1

57. Oxygen Independent coproporphyrinogen-III oxidase, EC 1.3.99.22
   2 S-Adenosyl-L-methionine + Coproporphyrinogen III -> 2 CO2 + 2 5'-Deoxyadenosine + 2 L-Methionine + Protoporphyrinogen IX  (cytosol)
   Genes: WP_013594013.1 or WP_013595875.1

58. 5'-deoxyadenosine nuclosidase
   5'-Deoxyadenosine + H2O -> 5'-deoxyribose + Adenine  (cytosol)
   Genes: WP_013596841.1

59. O-Phospho-4-hydroxy-L-threonine:2-oxoglutarate aminotransferase, EC 2.6.1.52
   L-Glutamate + 2-Oxo-3-hydroxy-4-phosphobutanoate <-> 2-Oxoglutarate + O-Phospho-4-hydroxy-L-threonine  (cytosol)
   Genes: WP_013594405.1

60. S-adenosylmethione:2-demthylmenaquinole methyltransferase (menaquinone 8), EC 2.1.1.163
   2-Demethylmenaquinol 8 + S-Adenosyl-L-methionine -> S-Adenosyl-L-homocysteine + H+ + Menaquinol 8  (cytosol)
   Genes: WP_013595945.1

61. 4-amino-2-methyl-5-phosphomethylpyrimidine synthetase
   5-amino-1-(5-phospho-D-ribosyl)imidazole + H2O -> 4-Amino-2-methyl-5-phosphomethylpyrimidine + 2 Formate + 4 H+  (cytosol)
   Genes: WP_013593234.1

62. Phosphomethylpyrimidine kinase, EC 2.7.4.7
   4-Amino-2-methyl-5-phosphomethylpyrimidine + ATP -> 2-Methyl-4-amino-5-hydroxymethylpyrimidine diphosphate + ADP  (cytosol)
   Genes: WP_013593319.1 or WP_013594638.1

63. 2-Methyl-4-amino-5-hydroxymethylpyrimidine diphosphatase
   2-Methyl-4-amino-5-hydroxymethylpyrimidine diphosphate + H2O -> 4-Amino-2-methyl-5-phosphomethylpyrimidine + H+ + Phosphate  (cytosol)
   Genes: WP_041829460.1

64. 4-amino-2-methyl-5-phosphomethylpyrimidine synthetase
   5-amino-1-(5-phospho-D-ribosyl)imidazole + H2O + NAD+ -> 4-Amino-2-methyl-5-phosphomethylpyrimidine + 2 Formate + 3 H+ + NADH  (cytosol)
   Genes: WP_013593234.1

65. Aspartate 1-decarboxylase, EC 4.1.1.15
   L-Aspartate + H+ -> Beta-Alanine + CO2  (cytosol)
   Genes: WP_081463143.1

66. Pantothenate synthase, EC 6.3.2.1
   Beta-Alanine + ATP + (R)-Pantoate -> AMP + H+ + (R)-Pantothenate + Diphosphate  (cytosol)
   Genes: WP_013596131.1

67. Pantothenate kinase, EC 2.7.1.33
   ATP + (R)-Pantothenate -> D-4'-Phosphopantothenate + ADP + H+  (cytosol)
   Genes: WP_013596402.1

68. Phosphopantothenate-cysteine ligase, EC 6.3.2.5
   D-4'-Phosphopantothenate + CTP + L-Cysteine -> N-((R)-4-Phosphopantothenoyl)-L-cysteine + CMP + H+ + Diphosphate  (cytosol)
   Genes: WP_013593794.1

69. Phosphopantothenoylcysteine decarboxylase, EC 4.1.1.36
   N-((R)-4-Phosphopantothenoyl)-L-cysteine + H+ -> CO2 + Pantetheine 4'-phosphate  (cytosol)
   Genes: WP_013593794.1

70. Pantetheine-phosphate adenylyltransferase, EC 2.7.7.3
   ATP + H+ + Pantetheine 4'-phosphate -> Dephospho-CoA + Diphosphate  (cytosol)
   Genes: WP_013596146.1

71. Dephospho-CoA kinase, EC 2.7.1.24
   ATP + Dephospho-CoA -> ADP + CoA + H+  (cytosol)
   Genes: WP_013595980.1

72. L-aspartate oxidase
   L-Aspartate + Ubiquinone-8 -> H+ + Iminoaspartate + Ubiquinol-8  (cytosol)
   Genes: WP_013596118.1

73. L-aspartate oxidase, EC 1.5.99
   L-Aspartate + Fumarate -> H+ + Iminoaspartate + Succinate  (cytosol)
   Genes: WP_013596118.1

74. L-aspartate oxidase, EC 1.4.3.16
   L-Aspartate + O2 -> H+ + Hydrogen peroxide + Iminoaspartate  (cytosol)
   Genes: WP_013596118.1

75. Biotin synthase (ala-L producing)
   L-Cysteine + Dethiobiotin -> L-Alanine + Biotin + 2 H+  (cytosol)
   Genes: WP_013595100.1

76. Biotin synthase, EC 2.8.1.6
   Dethiobiotin + 2 Sulfur <-> Biotin + Hydrogen sulfide  (cytosol)

77. Biotin synthase, EC 2.8.1.6
   S-Adenosyl-L-methionine + Dethiobiotin + Sulfur -> Biotin + 5'-Deoxyadenosine + H+ + L-Methionine  (cytosol)
   Genes: WP_013595100.1

78. Cobinamide adenyltransferase, EC 2.5.1.17
   ATP + Cobinamide + H+ <-> Adenosyl cobinamide + Inorganic triphosphate  (cytosol)
   Genes: WP_013594025.1

79. Cob(I)alamin adenosyltransferase, EC 2.5.1.17
   ATP + Cob(I)alamin + H+ <-> Adenosylcobalamin + Inorganic triphosphate  (cytosol)
   Genes: WP_013594025.1

80. Cobinamide adenyltransferase
   ATP + Cobinamide + H2O -> Adenosyl cobinamide + Phosphate + Diphosphate  (cytosol)
   Genes: WP_013594025.1

81. Cob(I)alamin adenosyltransferase, EC 2.5.1.17
   ATP + Cob(I)alamin + H2O -> Adenosylcobalamin + Phosphate + Diphosphate  (cytosol)
   Genes: WP_013594025.1

82. Cyclic pyranopterin monophosphate synthase, EC 4.1.99.18
   GTP + H2O -> Cyclic pyranopterin monophosphate + Diphosphate  (cytosol)
   Genes: WP_013594959.1 and WP_013596956.1

83. Molybdopterin synthase
   Cyclic pyranopterin monophosphate + Cu2+ + 2 MoaD Protein with thiocarboxylate -> 5 H+ + 2 MoaD Protein with carboxylate + Molybdopterin  (cytosol)
   Genes: WP_013593714.1 and WP_013593719.1

84. Molybdopterin synthase sulfurylase
   ATP + H+ + MoaD Protein with carboxylate -> MoaD Protein with bound AMP + Diphosphate  (cytosol)
   Genes: WP_013596138.1

85. MoaD sulfuration (nadh, assumed)
   IscS with bound sulfur + MoaD Protein with bound AMP + NADH -> AMP + IscS sulfur acceptor protein + MoaD Protein with thiocarboxylate + NAD+  (cytosol)
   Genes: WP_013593714.1 and WP_013595177.1

86. ISC Cysteine desulfuration
   L-Cysteine + IscS sulfur acceptor protein -> L-Alanine + IscS with bound sulfur  (cytosol)
   Genes: WP_013595177.1

87. ISC [2Fe-2S] regeneration
   [2Fe-1S] desulfurated iron-sulfur cluster + IscS with bound sulfur + IscU scaffold protein -> 4 H+ + IscS sulfur acceptor protein + IscU with bound [2Fe-2S] cluster  (cytosol)
   Genes: WP_011795548.1 and WP_013595177.1

88. ISC [2Fe-2S] Synthesis II
   FADH2 + 2 Fe2+ + 2 IscS with bound sulfur + IscU with bound [2Fe-2S] cluster -> FAD + 6 H+ + 2 IscS sulfur acceptor protein + IscU with two bound [2Fe-2S] clusters  (cytosol)
   Genes: WP_011795548.1 and WP_013593430.1 and WP_013595177.1

89. ISC [4Fe-4S] Reduction
   FADH2 + 2 H+ + IscU with two bound [2Fe-2S] clusters -> FAD + IscU with bound [4Fe-4S] cluster  (cytosol)
   Genes: WP_011795548.1

90. ISC [4Fe-4S] Transfer
   4 H+ + IscU with bound [4Fe-4S] cluster -> [4Fe-4S] iron-sulfur cluster + IscU scaffold protein  (cytosol)
   Genes: WP_011795548.1 and WP_013595176.1

91. Iron-sulfur cluster damage (peroxide, spontaneous)
   2 [4Fe-4S] iron-sulfur cluster + 2 H+ + Hydrogen peroxide -> 2 [3Fe-4S] damaged iron-sulfur cluster + 2 Fe3+ + 2 H2O  (cytosol)
   Genes: none (spontaneous)

92. Iron-sulfur cluster repair
   [3Fe-4S] damaged iron-sulfur cluster + Fe2+ -> [4Fe-4S] iron-sulfur cluster  (cytosol)
   Genes: WP_013594055.1

93. Lipoate synthase
   [4Fe-4S] iron-sulfur cluster + 2 S-Adenosyl-L-methionine + H+ + NAD+ + Octanoate (protein bound) -> [2Fe-2S] iron-sulfur cluster + 2 5'-Deoxyadenosine + 2 Fe2+ + Lipoate (protein bound) + 2 L-Methionine + NADH  (cytosol)
   Genes: WP_013592928.1

94. Biotin synthase
   [2Fe-2S] iron-sulfur cluster + S-Adenosyl-L-methionine + Dethiobiotin -> [2Fe-1S] desulfurated iron-sulfur cluster + Biotin + 5'-Deoxyadenosine + H+ + L-Methionine  (cytosol)
   Genes: WP_013595100.1

95. Fe(III) reduction
   FADH2 + 2 Fe3+ -> FAD + 2 Fe2+ + 2 H+  (cytosol)
   Genes: WP_013595576.1

96. ISC [2Fe-2S] Transfer
   4 H+ + IscU with bound [2Fe-2S] cluster -> [2Fe-2S] iron-sulfur cluster + IscU scaffold protein  (cytosol)
   Genes: WP_011795548.1 and WP_013595176.1

97. Molybdopterin adenylyltransferase, EC 2.7.7.75
   ATP + H+ + Molybdopterin -> Adenylated molybdopterin + Diphosphate  (cytosol)
   Genes: WP_013595478.1

98. Bis-molybdenum cofactor synthase
   Molybdenum cofactor + Adenylated molybdopterin -> AMP + Bis-molybdenum cofactor + Cu2+  (cytosol)
   Genes: WP_013594962.1

99. Bis-molybdopterin guanine dinucleotide synthase (single GDP)
   Bis-molybdenum cofactor + GTP + H+ -> Bis-molybdopterin mono-guanine dinucleotide + Diphosphate  (cytosol)
   Genes: WP_013593712.1 or WP_013594960.1 or (WP_013593712.1 and WP_013594960.1)

100. Bis-molybdopterin guanine dinucleotide synthase
   Bis-molybdopterin mono-guanine dinucleotide + GTP + H+ -> Bis-molybdopterin guanine dinucleotide + Diphosphate  (cytosol)
   Genes: WP_013593712.1 or WP_013594960.1 or (WP_013593712.1 and WP_013594960.1)

101. Molybdenum cofactor synthase
   2 H+ + Molybdate + Adenylated molybdopterin -> AMP + Cu2+ + H2O + Molybdenum cofactor  (cytosol)
   Genes: WP_013594962.1

102. 3,4-Dihydroxy-2-butanone-4-phosphate synthase, EC 4.1.99.12
   D-Ribulose 5-phosphate -> 3,4-dihydroxy-2-butanone 4-phosphate + Formate + H+  (cytosol)
   Genes: WP_013594689.1 or WP_013595305.1

103. Riboflavin synthase, EC 2.5.1.78
   4-(1-D-Ribitylamino)-5-aminouracil + 3,4-dihydroxy-2-butanone 4-phosphate -> 6,7-Dimethyl-8-(1-D-ribityl)lumazine + 2 H2O + Phosphate  (cytosol)
   Genes: WP_013595306.1

104. Riboflavin synthase, EC 2.5.1.9
   2 6,7-Dimethyl-8-(1-D-ribityl)lumazine -> 4-(1-D-Ribitylamino)-5-aminouracil + Riboflavin  (cytosol)
   Genes: WP_013595306.1

105. Flavin reductase, EC 1.5.1.41
   H+ + NADPH + Riboflavin -> NADP+ + Reduced riboflavin  (cytosol)
   Genes: WP_013595576.1

106. Flavin reductase (NAD), EC 1.5.1.41
   H+ + NADH + Riboflavin -> NAD+ + Reduced riboflavin  (cytosol)
   Genes: WP_013595576.1

107. Riboflavin kinase, EC 2.7.1.26
   ATP + Riboflavin -> ADP + FMN + H+  (cytosol)
   Genes: WP_013595707.1 or WP_013596614.1

108. FMN adenylyltransferase, EC 2.7.7.2
   ATP + FMN + H+ -> FAD + Diphosphate  (cytosol)
   Genes: WP_013595707.1

109. FMN reductase, EC 1.5.1.42
   FMN + H+ + NADH -> Reduced FMN + NAD+  (cytosol)
   Genes: WP_013592569.1 or WP_013594659.1 or WP_013595078.1 or WP_013595576.1

110. FMN reductase, EC 1.5.1.39
   FMN + H+ + NADPH -> Reduced FMN + NADP+  (cytosol)
   Genes: WP_013594659.1 or WP_013595078.1 or WP_013595576.1

111. 2,3-dihydroxybenzoylserine hydrolase
   2,3-dihydroxybenzoylserine + H2O -> 2,3-Dihydroxybenzoate + L-Serine  (cytosol)

112. 2,3-dihydroxybenzoate adenylate synthase, EC 2.7.7.58
   2,3-Dihydroxybenzoate + ATP -> (2,3-Dihydroxybenzoyl)adenylate + Diphosphate  (cytosol)

113. Enterochelin synthase
   3 (2,3-Dihydroxybenzoyl)adenylate + 3 L-seryl-AMP -> 6 AMP + Enterochelin + 9 H+  (cytosol)

114. (L-seryl)adenylate synthase
   ATP + H+ + L-Serine <-> Diphosphate + L-seryl-AMP  (cytosol)
   Genes: WP_013596937.1

115. 1,4-dihydroxy-2-napthoyl-CoA synthase
   H+ + O-Succinylbenzoyl-CoA -> 1,4-dihydroxy-2-napthoyl-CoA + H2O  (cytosol)

116. 1,4-dihydroxy-2-napthoyl-CoA thioesterase
   1,4-dihydroxy-2-napthoyl-CoA + H2O -> CoA + 1,4-Dihydroxy-2-naphthoate + H+  (cytosol)
   Genes: WP_013595309.1

117. Erythrose 4-phosphate dehydrogenase, EC 1.2.1.72
   D-Erythrose 4-phosphate + H2O + NAD+ <-> 4-Phospho-D-erythronate + 2 H+ + NADH  (cytosol)
   Genes: WP_013596866.1

118. Erythronate 4-phosphate (4per) dehydrogenase, EC 1.1.1.290
   4-Phospho-D-erythronate + NAD+ <-> H+ + NADH + 2-Oxo-3-hydroxy-4-phosphobutanoate  (cytosol)

119. FAD reductase, EC 1.5.1.45
   FAD + H+ + NADH -> FADH2 + NAD+  (cytosol)
   Genes: WP_013595576.1

120. GDP diphosphokinase, EC 2.7.6.5
   ATP + GDP -> AMP + H+ + Guanosine 3',5'-bis(diphosphate)  (cytosol)
   Genes: WP_013594076.1 or WP_013595882.1

121. Guanosine-3',5'-bis(diphosphate) 3'-diphosphatase, EC 3.1.7.2
   H2O + Guanosine 3',5'-bis(diphosphate) -> GDP + Diphosphate  (cytosol)
   Genes: WP_013595882.1

122. Glutathione hydralase (periplasmic), EC 3.4.19, 3.4.19.13
   Reduced glutathione + H2O -> Cys-Gly + L-Glutamate  (periplasm)
   Genes: WP_013593573.1

123. GTP cyclohydrolase I, EC 3.5.4.16
   GTP + H2O -> 2-Amino-4-hydroxy-6-(erythro-1,2,3-trihydroxypropyl)dihydropteridine triphosphate + Formate + H+  (cytosol)
   Genes: WP_013595931.1

124. Dihydroneopterin triphosphate pyrophosphatase, EC 3.6.1.67
   2-Amino-4-hydroxy-6-(erythro-1,2,3-trihydroxypropyl)dihydropteridine triphosphate + H2O -> Dihydroneopterin monophosphate + H+ + Diphosphate  (cytosol)
   Genes: WP_013594004.1 or WP_013594189.1 or WP_013595935.1 or WP_013595972.1 or WP_013595983.1 or WP_013596274.1

125. Dihydroneopterin monophosphate dephosphorylase, EC 3.6.1.-
   Dihydroneopterin monophosphate + H2O -> Dihydroneopterin + Phosphate  (cytosol)
   Genes: WP_013594004.1 or WP_013594189.1 or WP_013595972.1 or WP_013596274.1

126. GTP cyclohydrolase II (25drapp), EC 3.5.4.25
   GTP + 3 H2O -> 2,5-Diamino-6-(ribosylamino)-4-(3H)-pyrimidinone 5'-phosphate + Formate + 2 H+ + Diphosphate  (cytosol)

127. Diaminohydroxyphosphoribosylaminopryrimidine deaminase (25drapp), EC 3.5.4.26
   2,5-Diamino-6-(ribosylamino)-4-(3H)-pyrimidinone 5'-phosphate + H+ + H2O -> 5-Amino-6-(5'-phosphoribosylamino)uracil + Ammonium  (cytosol)
   Genes: WP_013595855.1

128. 5-amino-6-(5-phosphoribosylamino)uracil reductase, EC 1.1.1.193
   5-Amino-6-(5'-phosphoribosylamino)uracil + H+ + NADPH -> 5-Amino-6-(5'-phosphoribitylamino)uracil + NADP+  (cytosol)
   Genes: WP_013595855.1

129. Pyrimidine phosphatase, EC 3.1.3.-
   5-Amino-6-(5'-phosphoribitylamino)uracil + H2O -> 4-(1-D-Ribitylamino)-5-aminouracil + Phosphate  (cytosol)
   Genes: WP_013596622.1

130. GTP diphosphokinase, EC 2.7.6.5
   ATP + GTP -> AMP + Guanosine 3'-diphosphate 5'-triphosphate + H+  (cytosol)
   Genes: WP_013594076.1

131. Guanosine 3'-diphosphate 5'-triphosphate 3'-diphosphatase, EC 3.1.7.2
   Guanosine 3'-diphosphate 5'-triphosphate + H2O -> GTP + Diphosphate  (cytosol)
   Genes: WP_013595882.1

132. Guanosine-5'-triphosphate,3'-diphosphate diphosphatase, EC 3.6.1.40
   Guanosine 3'-diphosphate 5'-triphosphate + H2O -> H+ + Phosphate + Guanosine 3',5'-bis(diphosphate)  (cytosol)
   Genes: WP_041829205.1

133. Hydroxymethylpyrimidine kinase (ATP), EC 2.7.1.49
   4-Amino-5-hydroxymethyl-2-methylpyrimidine + ATP -> 4-Amino-2-methyl-5-phosphomethylpyrimidine + ADP + H+  (cytosol)
   Genes: WP_013593319.1 or WP_013594638.1

134. Lipoyl(octanoyl) transferase
   H+ + Octanoyl-ACP (n-C8:0ACP) -> Acyl carrier protein + Octanoate (protein bound)  (cytosol)
   Genes: WP_013592929.1

135. 3-methyl-2-oxobutanoate hydroxymethyltransferase, EC 2.1.2.11
   3-Methyl-2-oxobutanoate + H2O + 5,10-Methylenetetrahydrofolate -> 2-Dehydropantoate + 5,6,7,8-Tetrahydrofolate  (cytosol)
   Genes: WP_013596130.1

136. 2-dehydropantoate 2-reductase, EC 1.1.1.169
   2-Dehydropantoate + H+ + NADPH -> NADP+ + (R)-Pantoate  (cytosol)
   Genes: WP_013592825.1 or WP_085944761.1

137. NAD diphosphatase, EC 3.6.1.9
   H2O + NAD+ -> AMP + 2 H+ + NMN  (cytosol)
   Genes: WP_013594814.1 or WP_013595563.1

138. Nicotinamide-nucleotide adenylyltransferase, EC 2.7.7.18
   ATP + H+ + NMN -> NAD+ + Diphosphate  (cytosol)
   Genes: WP_013593414.1

139. NAD kinase, EC 2.7.1.23
   ATP + NAD+ -> ADP + H+ + NADP+  (cytosol)
   Genes: WP_013595900.1

140. NAD nucleosidase, EC 3.5.1.-
   H2O + NAD+ -> ADPribose + H+ + Nicotinamide  (cytosol)

141. Nicotinamidase, EC 3.5.1.19
   H2O + Nicotinamide -> Nicotinate + Ammonium  (cytosol)
   Genes: WP_013595860.1 or WP_013596326.1

142. Nicotinic acid mononucleotide pyrophosphorylase, EC 6.3.4.21
   ATP + H2O + Nicotinate + 5-Phospho-alpha-D-ribose 1-diphosphate -> ADP + Nicotinate D-ribonucleotide + Phosphate + Diphosphate  (cytosol)
   Genes: WP_013593416.1 or WP_013594380.1

143. NAD synthase (nh3), EC 6.3.1.5
   ATP + Deamino-NAD+ + Ammonium -> AMP + H+ + NAD+ + Diphosphate  (cytosol)
   Genes: WP_013594587.1

144. Nmn hydrolysis, EC 3.1.3.5
   H2O + NMN -> Phosphate + N Ribosylnicotinamide C11H15N2O5  (extracellular space)
   Genes: WP_013596123.1

145. Ribosylnicotinamide kinase, EC 2.7.1.22
   ATP + N Ribosylnicotinamide C11H15N2O5 -> ADP + H+ + NMN  (cytosol)
   Genes: WP_013594251.1

Genes: WP_041829460.1, WP_013596841.1, WP_013594254.1, WP_013596127.1, WP_013593090.1, WP_013594725.1, WP_013595945.1, WP_013593234.1, WP_013595855.1, WP_081463143.1, WP_013596118.1, WP_013594962.1, WP_013593712.1, WP_013594960.1, WP_013595100.1, WP_013594025.1, WP_013595908.1, WP_013594959.1, WP_013596956.1, WP_041829127.1, WP_013594013.1, WP_013595875.1, WP_013594689.1, WP_013595305.1, WP_013593933.1, WP_013594235.1, WP_013595309.1, WP_013595536.1, WP_013594401.1, WP_013596083.1, WP_013594004.1, WP_013594189.1, WP_013595972.1, WP_013596274.1, WP_013595935.1, WP_013595983.1, WP_013595980.1, WP_013592825.1, WP_085944761.1, WP_013594203.1, WP_013595535.1, WP_013596866.1, WP_013595576.1, WP_013595343.1, WP_013594718.1, WP_013594055.1, WP_013595707.1, WP_013592569.1, WP_013594659.1, WP_013595078.1, WP_013593318.1, WP_013593516.1, WP_013594076.1, WP_013595882.1, WP_013595276.1, WP_013595964.1, WP_013594240.1, WP_013594673.1, WP_013593941.1, WP_013593573.1, WP_013596804.1, WP_013595931.1, WP_041829205.1, WP_013593056.1, WP_013596162.1, WP_013595554.1, WP_013593319.1, WP_013594638.1, WP_011795548.1, WP_013595177.1, WP_013593430.1, WP_013595176.1, WP_013592929.1, WP_013592928.1, WP_013593910.1, WP_013597104.1, WP_013594071.1, WP_013594070.1, WP_013593714.1, WP_013596130.1, WP_013595478.1, WP_013593719.1, WP_013596138.1, WP_013594814.1, WP_013595563.1, WP_013595900.1, WP_013594587.1, WP_013593416.1, WP_013594380.1, WP_013593414.1, WP_013596123.1, WP_013595860.1, WP_013596326.1, WP_013596129.1, WP_013595976.1, WP_013594405.1, WP_013595942.1, WP_013596131.1, WP_013594195.1, WP_013594870.1, WP_013596987.1, WP_013593671.1, WP_013595994.1, WP_013593811.1, WP_013596622.1, WP_013596402.1, WP_013592903.1, WP_013593794.1, WP_013592904.1, WP_013595966.1, WP_013596146.1, WP_013596128.1, WP_013596614.1, WP_013595306.1, WP_013594251.1, WP_013596937.1, WP_013595344.1, WP_013595444.1, WP_013594635.1, WP_041828522.1, WP_013594634.1, WP_081463121.1, WP_013595556.1, WP_041828843.1

Subsystem: Cofactor and Prosthetic Group Biosynthesis